Benzoate degradation in Erwinia pyrifoliae (strain DSM 12163 / CIP 106111 / Ep16/96)
Subsystem of Path2Models BMID000000142524, a genome-scale metabolic model of Erwinia pyrifoliae (strain DSM 12163 / CIP 106111 / Ep16/96). It holds 4 reactions and 4 genes.
The model assigns no subsystems; reactions are grouped by the KEGG pathway of their KEGG reaction, so a group may be only a fragment of its pathway. Arrows are two-way because the pipeline did not curate directions.

1. (S)-3-Hydroxybutanoyl-CoA hydro-lyase, EC 4.2.1.-, 4.2.1.116, 4.2.1.17, 4.2.1.55
   H2O + crotonoyl-CoA(4-) <-> (S)-3-hydroxybutanoyl-CoA(4-)  (intracellular)
   Genes: EPYR_00243 or EPYR_01280

2. (S)-3-Hydroxybutanoyl-CoA:NADP+ oxidoreductase, EC 1.1.1.157, 1.1.1.35
   H(+) + acetoacetyl-CoA(4-) + NADPH <-> (S)-3-hydroxybutanoyl-CoA(4-) + NADP(+)  (intracellular)
   Genes: EPYR_00243 or EPYR_01280

3. Acetyl-CoA:acetyl-CoA C-acetyltransferase, EC 2.3.1.16, 2.3.1.9
   CoA + acetoacetyl-CoA(4-) <-> 2 acetyl-CoA(4-)  (intracellular)
   Genes: EPYR_00844

4. 4-hydroxy-2-oxopentanoate pyruvate-lyase (acetaldehyde-forming), EC 4.1.3.39
   pyruvate + acetaldehyde <-> 4-hydroxy-2-oxopentanoate  (intracellular)
   Genes: EPYR_00420